Heparin biosynthesis in Stylophora pistillata

Class: Glycan metabolism. Proteins placed by automatic annotation (unreviewed entries).

Member: heparosan-N-sulfate-glucuronate 5-epimerase (EC 5.1.3.17). Genes: Glce (AWC38_SpisGene9212, A0A2B4S611)
  [heparosan-N-sulfate](n) = [heparan-N-sulfate](n) [RHEA:20197]
Other members. Genes: sfl (AWC38_SpisGene20877, A0A2B4RDQ9), NDST4 (AWC38_SpisGene20876, A0A2B4REY3)
